EMBL GEMs Cellulomonas iranensis NBRC 101100 JCM 18110: Nucleotide Salvage Pathway
Organism: Cellulomonas iranensis NBRC 101100 JCM 18110
78 reactions and 54 genes.
The model file names no subsystems; reactions are grouped by the subsystem or pathway that their identifiers have in BiGG, VMH, KEGG or MetaCyc, so a group may be only a fragment of its pathway.

1. Adenosine deaminase, EC 3.5.4.4
   Adenosine + H+ + H2O -> Inosine + Ammonium  (cytosol)
   Genes: WP_070320157.1 or WP_070320350.1

2. Purine-nucleoside phosphorylase (Inosine), EC 2.4.2.15
   Inosine + Phosphate <-> Hypoxanthine + Alpha-D-Ribose 1-phosphate  (cytosol)
   Genes: WP_046530340.1

3. Hypoxanthine phosphoribosyltransferase (Hypoxanthine), EC 2.4.2.8
   Hypoxanthine + 5-Phospho-alpha-D-ribose 1-diphosphate -> IMP + Diphosphate  (cytosol)
   Genes: WP_046530051.1 or WP_070319744.1

4. Purine-nucleoside phosphorylase (Deoxyinosine), EC 2.4.2.4
   Deoxyinosine + Phosphate <-> 2-Deoxy-D-ribose 1-phosphate + Hypoxanthine  (cytosol)
   Genes: WP_046530340.1

5. Purine-nucleoside phosphorylase (Deoxyadenosine), EC 2.4.2.1
   Deoxyadenosine + Phosphate <-> 2-Deoxy-D-ribose 1-phosphate + Adenine  (cytosol)
   Genes: WP_046530340.1

6. Purine-nucleoside phosphorylase (Deoxyguanosine), EC 2.4.2.4
   Deoxyguanosine + Phosphate <-> 2-Deoxy-D-ribose 1-phosphate + Guanine  (cytosol)
   Genes: WP_046530340.1

7. Thymidine phosphorylase, EC 2.4.2.4
   Phosphate + Thymidine <-> 2-Deoxy-D-ribose 1-phosphate + Thymine  (cytosol)
   Genes: WP_070320352.1

8. Guanine phosphoribosyltransferase, EC 2.4.2.8
   Guanine + 5-Phospho-alpha-D-ribose 1-diphosphate -> GMP + Diphosphate  (cytosol)
   Genes: WP_046530051.1 or WP_070319744.1

9. Guanylate kinase (GMP:ATP), EC 2.7.4.8
   ATP + GMP <-> ADP + GDP  (cytosol)
   Genes: WP_046528380.1

10. Purine-nucleoside phosphorylase (Guanosine), EC 2.4.2.15
   Guanosine + Phosphate <-> Guanine + Alpha-D-Ribose 1-phosphate  (cytosol)
   Genes: WP_046530340.1

11. Purine-nucleoside phosphorylase (Adenosine), EC 2.4.2.1
   Adenosine + Phosphate <-> Adenine + Alpha-D-Ribose 1-phosphate  (cytosol)
   Genes: WP_046530340.1

12. Purine-nucleoside phosphorylase (Xanthosine), EC 2.4.2.1
   Phosphate + Xanthosine <-> Alpha-D-Ribose 1-phosphate + Xanthine  (cytosol)
   Genes: WP_046530340.1

13. Xanthine phosphoribosyltransferase, EC 2.4.2.8
   5-Phospho-alpha-D-ribose 1-diphosphate + Xanthine -> Diphosphate + Xanthosine 5'-phosphate  (cytosol)
   Genes: WP_070319744.1

14. Adenylate kinase, EC 2.7.4.3
   AMP + ATP <-> 2 ADP  (cytosol)
   Genes: WP_046528976.1

15. Adentylate kinase (GTP), EC 2.7.4.4
   AMP + GTP <-> ADP + GDP  (cytosol)
   Genes: WP_046528976.1

16. Ap4A synthetase, EC 2.7.7
   2 ATP + H+ -> P1,P4-Bis(5'-adenosyl) tetraphosphate + Diphosphate  (cytosol)
   Genes: WP_070318896.1

17. Ap4A hydrolase, EC 3.6.1.41
   P1,P4-Bis(5'-adenosyl) tetraphosphate + H2O -> 2 ADP + 2 H+  (cytosol)

18. ATP amine hydrolysis (spontaneous), EC 3.5.4.18
   ATP + H+ + H2O -> ITP + Ammonium  (cytosol)
   Genes: none (spontaneous)

19. Adentylate kinase (ITP)
   AMP + ITP <-> ADP + IDP  (cytosol)
   Genes: WP_046528976.1

20. Nucleoside-triphosphatase (ITP), EC 3.6.1.5
   H2O + ITP -> H+ + IDP + Phosphate  (cytosol)
   Genes: WP_070319270.1 or WP_082739919.1

21. Nucleoside triphosphate pyrophosphorylase (itp), EC 3.6.1.8
   H2O + ITP -> H+ + IMP + Diphosphate  (cytosol)
   Genes: WP_070320442.1

22. Cytosine deaminase, EC 3.5.4.1
   Cytosine + H+ + H2O -> Ammonium + Uracil  (cytosol)
   Genes: WP_046527953.1 or WP_070320601.1

23. Uracil phosphoribosyltransferase, EC 2.4.2.9
   5-Phospho-alpha-D-ribose 1-diphosphate + Uracil -> Diphosphate + UMP  (cytosol)
   Genes: WP_070318763.1 or WP_070320602.1

24. 5'-nucleotidase (UMP), EC 3.1.3.5
   H2O + UMP -> Phosphate + Uridine  (cytosol)
   Genes: WP_070319236.1

25. Uridine kinase  ATPUridine, EC 2.7.1.48
   ATP + Uridine -> ADP + H+ + UMP  (cytosol)
   Genes: WP_070319931.1 or WP_070320913.1

26. UMP kinase, EC 2.7.4.4
   ATP + UMP <-> ADP + UDP  (cytosol)
   Genes: WP_046528106.1 or WP_070318857.1 or WP_070318981.1

27. Uridine kinase (GTP:Uridine), EC 2.7.1.48
   GTP + Uridine -> GDP + H+ + UMP  (cytosol)
   Genes: WP_070319931.1 or WP_070320913.1

28. Cytidine deaminase, EC 3.5.4.5
   Cytidine + H+ + H2O -> Ammonium + Uridine  (cytosol)
   Genes: WP_082740218.1

29. ATP:cytidine 5'-phosphotransferase, EC 2.7.1.48
   ATP + Cytidine -> ADP + CMP + H+  (cytosol)
   Genes: WP_070319931.1 or WP_070320913.1

30. Cytidine kinase (GTP), EC 2.7.1.48
   Cytidine + GTP -> CMP + GDP + H+  (cytosol)
   Genes: WP_070319931.1 or WP_070320913.1

31. Cytidylate kinase (CMP), EC 2.7.4.25
   ATP + CMP <-> ADP + CDP  (cytosol)
   Genes: WP_070318857.1 or WP_070318981.1

32. Nucleoside-diphosphate kinase (ATP:CDP), EC 2.7.4.6
   ATP + CDP <-> ADP + CTP  (cytosol)
   Genes: WP_070319728.1

33. Nucleoside-triphosphatase (CTP), EC 3.6.1.5
   CTP + H2O -> CDP + H+ + Phosphate  (cytosol)
   Genes: WP_070319270.1 or WP_082739919.1

34. Ribonucleoside-diphosphate reductase (CDP), EC 1.17.4.1
   CDP + Reduced thioredoxin -> DCDP + H2O + Oxidized thioredoxin  (cytosol)
   Genes: WP_062103346.1 or (WP_046531059.1 and WP_070320215.1)

35. Cytidylate kinase (dCMP), EC 2.7.4.25
   ATP + DCMP <-> ADP + DCDP  (cytosol)
   Genes: WP_070318981.1

36. Nucleoside-diphosphate kinase (ATP:dCDP), EC 2.7.4.6
   ATP + DCDP <-> ADP + DCTP  (cytosol)
   Genes: WP_070319728.1

37. DCTP deaminase, EC 3.5.4.13
   DCTP + H+ + H2O -> DUTP + Ammonium  (cytosol)
   Genes: WP_070319166.1

38. DUTP diphosphatase, EC 3.6.1.23
   DUTP + H2O -> DUMP + H+ + Diphosphate  (cytosol)
   Genes: WP_082739771.1

39. 5'-nucleotidase (dUMP), EC 3.1.3.89
   DUMP + H2O -> Deoxyuridine + Phosphate  (cytosol)
   Genes: WP_070319236.1

40. Deoxyuridine kinase (ATP:Deoxyuridine), EC 2.7.1.21
   ATP + Deoxyuridine -> ADP + DUMP + H+  (cytosol)
   Genes: WP_046528260.1

41. Thymidylate synthase, EC 2.1.1.45
   DUMP + 5,10-Methylenetetrahydrofolate -> 7,8-Dihydrofolate + DTMP  (cytosol)
   Genes: WP_046530455.1

42. DTMP kinase, EC 2.7.4.9
   ATP + DTMP <-> ADP + DTDP  (cytosol)
   Genes: WP_082740030.1

43. Nucleoside-diphosphate kinase (ATP:dTDP), EC 2.7.4.6
   ATP + DTDP <-> ADP + DTTP  (cytosol)
   Genes: WP_070319728.1

44. Nucleoside triphosphate pyrophosphorylase (dttp), EC 3.6.1.19
   DTTP + H2O -> DTMP + H+ + Diphosphate  (cytosol)
   Genes: WP_082740005.1

45. 5'-nucleotidase (dTMP), EC 3.1.3.89
   DTMP + H2O -> Phosphate + Thymidine  (cytosol)
   Genes: WP_070319236.1

46. Thymidine kinase (ATP:thymidine), EC 2.7.1.21
   ATP + Thymidine -> ADP + DTMP + H+  (cytosol)
   Genes: WP_046528260.1

47. Uridylate kinase (dUMP), EC 2.7.4.9
   ATP + DUMP <-> ADP + DUDP  (cytosol)
   Genes: WP_070318981.1 or WP_082740030.1

48. Nucleoside-diphosphate kinase (ATP:dUDP), EC 2.7.4.6
   ATP + DUDP <-> ADP + DUTP  (cytosol)
   Genes: WP_070319728.1

49. Nucleoside triphosphate pyrophosphorylase (dctp), EC 3.6.1.65
   DCTP + H2O -> DCMP + H+ + Diphosphate  (cytosol)
   Genes: WP_046529957.1 or WP_070318841.1 or WP_070320426.1 or WP_082740005.1

50. Nucleoside triphosphate pyrophosphorylase (ctp), EC 3.6.1.8
   CTP + H2O -> CMP + H+ + Diphosphate  (cytosol)
   Genes: WP_046529957.1 or WP_070318841.1 or WP_070320426.1 or WP_082740005.1

51. Ribonucleoside triphosphate reductase  CTP, EC 1.17.4.2
   CTP + Reduced thioredoxin -> DCTP + H2O + Oxidized thioredoxin  (cytosol)
   Genes: WP_070320670.1

52. Deoxyadenosine deaminase, EC 3.5.4.4
   Deoxyadenosine + H+ + H2O -> Deoxyinosine + Ammonium  (cytosol)
   Genes: WP_070320157.1

53. Diguanylate cyclase
   2 GTP -> 2 Diphosphate + Cyclic diguanosine monophosphate  (cytosol)
   Genes: WP_046528747.1 or WP_046531139.1 or WP_070318388.1 or WP_070319035.1 or WP_070319365.1 or WP_070319946.1 or WP_070320230.1 or WP_070320509.1 or WP_070320991.1 or WP_082740234.1

54. GTP amine hydrolysis (spontaneous)
   GTP + H+ + H2O -> Ammonium + XTP  (cytosol)
   Genes: none (spontaneous)

55. Nucleoside triphosphate pyrophosphorylase (xtp), EC 3.6.1.66
   H2O + XTP -> H+ + Diphosphate + Xanthosine 5'-phosphate  (cytosol)
   Genes: WP_070320442.1

56. Linear diguanylate phosphodiesterase
   H2O + 5-Phosphoguanylyl(3->5)guanosine -> 2 GMP + H+  (cytosol)

57. Nucleoside-diphosphate kinase (ATP:GDP), EC 2.7.4.6
   ATP + GDP <-> ADP + GTP  (cytosol)
   Genes: WP_070319728.1

58. Nucleoside-diphosphate kinase (ATP:UDP), EC 2.7.4.6
   ATP + UDP <-> ADP + UTP  (cytosol)
   Genes: WP_070319728.1

59. Nucleoside triphosphate pyrophosphorylase (utp), EC 3.6.1.8
   H2O + UTP -> H+ + Diphosphate + UMP  (cytosol)
   Genes: WP_082740005.1

60. Ribonucleoside triphosphate reductase  UTP, EC 1.17.4.2
   Reduced thioredoxin + UTP -> DUTP + H2O + Oxidized thioredoxin  (cytosol)
   Genes: WP_070320670.1

61. Nicotinate-nucleotide adenylyltransferase, EC 2.7.7.18
   ATP + H+ + Nicotinate D-ribonucleotide <-> Deamino-NAD+ + Diphosphate  (cytosol)
   Genes: WP_082740286.1

62. 5'-nucleotidase (UMP), EC 3.1.3.5
   H2O + UMP -> Phosphate + Uridine  (periplasm)
   Genes: WP_070319920.1

63. Nucleoside-triphosphatase (GTP), EC 3.6.5.6
   GTP + H2O -> GDP + H+ + Phosphate  (cytosol)
   Genes: WP_070319270.1 or WP_082739919.1

64. Nucleoside triphosphate pyrophosphorylase (gtp), EC 3.6.1.8
   GTP + H2O -> GMP + H+ + Diphosphate  (cytosol)
   Genes: WP_046528689.1 or WP_052748370.1 or WP_082739858.1 or WP_082740005.1

65. Nucleoside triphosphate pyrophosphorylase (atp), EC 3.6.1.8
   ATP + H2O -> AMP + H+ + Diphosphate  (cytosol)
   Genes: WP_082740005.1

66. Nucleoside triphosphate tripolyhydrolase
   GTP + H2O -> Guanosine + Inorganic triphosphate  (cytosol)
   Genes: WP_070318670.1

67. Ribonucleoside-diphosphate reductase (ADP), EC 1.17.4.1
   ADP + Reduced thioredoxin -> DADP + H2O + Oxidized thioredoxin  (cytosol)
   Genes: WP_062103346.1

68. Deoxyadenylate kinase, EC 2.7.4.3
   ATP + DAMP <-> ADP + DADP  (cytosol)
   Genes: WP_070319029.1

69. Nucleoside-diphosphate kinase (ATP:dADP), EC 2.7.4.6
   ATP + DADP <-> ADP + DATP  (cytosol)
   Genes: WP_070319728.1

70. Nucleoside triphosphate pyrophosphorylase (datp), EC 3.6.1.19
   DATP + H2O -> DAMP + H+ + Diphosphate  (cytosol)
   Genes: WP_082740005.1

71. Ribonucleoside-diphosphate reductase (GDP), EC 1.17.4.1
   GDP + Reduced thioredoxin -> DGDP + H2O + Oxidized thioredoxin  (cytosol)
   Genes: WP_062103346.1 or (WP_046531059.1 and WP_070320215.1)

72. Deoxyguanylate kinase (dGMP:ATP), EC 2.7.4.8
   ATP + DGMP <-> ADP + DGDP  (cytosol)
   Genes: WP_046528380.1

73. Nucleoside-diphosphate kinase (ATP:dGDP), EC 2.7.4.6
   ATP + DGDP <-> ADP + DGTP  (cytosol)
   Genes: WP_070319728.1

74. Nucleoside triphosphate pyrophosphorylase (dgtp), EC 3.6.1.19
   DGTP + H2O -> DGMP + H+ + Diphosphate  (cytosol)
   Genes: WP_046528689.1 or WP_052748370.1 or WP_082739858.1 or WP_082740005.1

75. Nucleoside triphosphate tripolyhydrolase, EC 3.1.5.1
   DGTP + H2O -> Deoxyguanosine + Inorganic triphosphate  (cytosol)
   Genes: WP_070318670.1

76. Ribonucleoside-diphosphate reductase (UDP), EC 1.17.4.1
   Reduced thioredoxin + UDP -> DUDP + H2O + Oxidized thioredoxin  (cytosol)
   Genes: WP_062103346.1

77. Ribonucleoside triphosphate reductase  ATP, EC 1.17.4.2
   ATP + Reduced thioredoxin -> DATP + H2O + Oxidized thioredoxin  (cytosol)
   Genes: WP_070320670.1

78. Ribonucleoside triphosphate reductase  GTP, EC 1.17.4.2
   GTP + Reduced thioredoxin -> DGTP + H2O + Oxidized thioredoxin  (cytosol)
   Genes: WP_070320670.1